Organism: Carica papaya
Source: MapMan bin assignment (PLAZA 5.0)

Genes assigned to this bin (4):
Cpa.g.sc83.69, Cpa.g.sc83.71, Cpa.g.sc373.4, Cpa.g.sc83.68

MapMan bin: Chromatin organisation > post-translational histone modification > PRC1 bifunctional histone ubiquitination and methylation reader complex > core components > modification writer component RING1
Identifier: 12.3.6.1.2
Parent bin: Chromatin organisation > post-translational histone modification > PRC1 bifunctional histone ubiquitination and methylation reader complex > core components
